MapMan bin: RNA biosynthesis > transcriptional regulation > NIN-like  transcription factor superfamily > transcription factor (RKD)
Species: Utricularia gibba
Database: MapMan bin assignment (PLAZA 5.0)
Identifier: 15.5.6.1
Parent bin: RNA biosynthesis > transcriptional regulation > NIN-like  transcription factor superfamily

Genes assigned to this bin (4):
- unitig_0.g2521
- unitig_26.g8849
- unitig_26.g9647
- unitig_750.g28413
